A KEGG organism pathway
Organism: Klebsiella quasivariicola (Prokaryotes > Bacteria > Enterobacteria > Klebsiella)
Projected from a reference pathway through KEGG orthologs, so not all of it need apply to this organism.
Only part of this genome's gene assignments is listed here.

## Reactions
* 7,8-Dihydroneopterin => 6-(Hydroxymethyl)-7,8-dihydropterin. 7,8-Dihydroneopterin <=> Glycolaldehyde + 6-(Hydroxymethyl)-7,8-dihydropterin (R03504, EC 4.1.2.25). Catalysed by 7,8-dihydroneopterin aldolase/epimerase/oxygenase: folB (B8P98_03510).
* 6-(Hydroxymethyl)-7,8-dihydropterin => 6-Hydroxymethyl-7,8-dihydropterin diphosphate. ATP + 6-(Hydroxymethyl)-7,8-dihydropterin <=> AMP + 6-Hydroxymethyl-7,8-dihydropterin diphosphate (R03503, EC 2.7.6.3). Catalysed by 2-amino-4-hydroxy-6-hydroxymethyldihydropteridine diphosphokinase: B8P98_22915.
* Dihydrofolate <=> Tetrahydrofolate. Tetrahydrofolate + NAD+ <=> Dihydrofolate + NADH + H+ (R00936, EC 1.5.1.3). Catalysed by dihydrofolate reductase: folA (B8P98_23530).
* Dihydrofolate <=> Tetrahydrofolate. Tetrahydrofolate + NADP+ <=> Dihydrofolate + NADPH + H+ (R00939, EC 1.5.1.3). Catalysed by dihydrofolate reductase: folA.
* GTP => 2,5-Diamino-6-(5-phospho-D-ribosylamino)pyrimidin-4(3H)-one. GTP + 4 H2O <=> Formate + 2,5-Diamino-6-(5-phospho-D-ribosylamino)pyrimidin-4(3H)-one + 2 Orthophosphate (R00425, EC 3.5.4.25). Catalysed by GTP cyclohydrolase II: ribA (B8P98_15960).
* 7,8-Dihydroneopterin 3'-triphosphate => 6-Carboxy-5,6,7,8-tetrahydropterin. 7,8-Dihydroneopterin 3'-triphosphate + H2O <=> 6-Carboxy-5,6,7,8-tetrahydropterin + Acetaldehyde + Triphosphate (R09959, EC 4.1.2.50). Catalysed by 6-pyruvoyltetrahydropterin/6-carboxytetrahydropterin synthase: queD (B8P98_05540).
* 6-Carboxy-5,6,7,8-tetrahydropterin => 7-Carboxy-7-carbaguanine. 6-Carboxy-5,6,7,8-tetrahydropterin <=> 7-Carboxy-7-carbaguanine + Ammonia (R10002, EC 4.3.99.3). Catalysed by 7-carboxy-7-deazaguanine synthase: B8P98_05485.
* 7,8-Dihydroneopterin 3'-triphosphate => 6-Pyruvoyltetrahydropterin. 7,8-Dihydroneopterin 3'-triphosphate <=> 6-Pyruvoyltetrahydropterin + Triphosphate (R04286, EC 4.2.3.12). Catalysed by 6-pyruvoyltetrahydropterin/6-carboxytetrahydropterin synthase: queD.
* (8S)-3',8-Cyclo-7,8-dihydroguanosine 5'-triphosphate => Precursor Z. (8S)-3',8-Cyclo-7,8-dihydroguanosine 5'-triphosphate + H2O <=> Precursor Z + Diphosphate (R11372, EC 4.6.1.17). Catalysed by cyclic pyranopterin monophosphate synthase: moaC (B8P98_19575).
* Precursor Z => Molybdopterin. Precursor Z + 2 Thiocarboxy-[sulfur-carrier protein] <=> Molybdopterin + 2 Sulfur-carrier protein (R09395, EC 2.8.1.12). Catalysed by molybdopterin synthase catalytic subunit: moaE (B8P98_19565).
* Molybdopterin => Adenylated molybdopterin. ATP + Molybdopterin <=> Diphosphate + Adenylated molybdopterin (R09726, EC 2.7.7.75). Catalysed by molybdopterin adenylyltransferase: moaB (B8P98_19580); molybdopterin adenylyltransferase: B8P98_23760.
* 7,8-Dihydroneopterin => 7,8-Dihydroxanthopterin. 7,8-Dihydroneopterin + Oxygen <=> 7,8-Dihydroxanthopterin + Formate + Glycolaldehyde (R11037, EC 1.13.11.81). Catalysed by 7,8-dihydroneopterin aldolase/epimerase/oxygenase: folB.
* 7,8-Dihydroneopterin <=> 7,8-Dihydromonapterin (R11073, EC 5.1.99.8). Catalysed by 7,8-dihydroneopterin aldolase/epimerase/oxygenase: folB.
* Dihydrofolate <=> Folate. Dihydrofolate + NAD+ <=> Folate + NADH + H+ (R02235, EC 1.5.1.3). Catalysed by dihydrofolate reductase: folA.
* Folate => Tetrahydrofolate. Tetrahydrofolate + 2 NAD+ <=> Folate + 2 NADH + 2 H+ (R00937, EC 1.5.1.3). Catalysed by dihydrofolate reductase: folA.
* Folate => Tetrahydrofolate. Tetrahydrofolate + 2 NADP+ <=> Folate + 2 NADPH + 2 H+ (R00940, EC 1.5.1.3). Catalysed by dihydrofolate reductase: folA.
* Dihydrofolate <=> Folate. Dihydrofolate + NADP+ <=> Folate + NADPH + H+ (R02236, EC 1.5.1.3). Catalysed by dihydrofolate reductase: folA.
* 7,8-Dihydrobiopterin => Tetrahydrobiopterin. Tetrahydrobiopterin + NADP+ <=> 7,8-Dihydrobiopterin + NADPH + H+ (R11765, EC 1.5.1.3). Catalysed by dihydrofolate reductase: folA.
* Molybdoenzyme molybdenum cofactor => Guanylyl molybdenum cofactor. Molybdoenzyme molybdenum cofactor + GTP <=> Guanylyl molybdenum cofactor + Diphosphate (R11581, EC 2.7.7.77). Catalysed by molybdenum cofactor guanylyltransferase: mobA (B8P98_27550).
* Chorismate => 4-Amino-4-deoxychorismate. Chorismate + L-Glutamine <=> 4-Amino-4-deoxychorismate + L-Glutamate (R01716, EC 2.6.1.85). Catalysed by para-aminobenzoate synthetase component I: pabB (B8P98_10720).

The pathway described above: Folate biosynthesis - Klebsiella quasivariicola
KEGG pathway kqv00790
Class: Metabolism > Metabolism of cofactors and vitamins

## Modules complete in this genome
* PreQ1 biosynthesis, GTP => 7-Aminomethyl-7-deazaguanine (M00988)
